Steroid hormone biosynthesis - Peromyscus leucopus (white-footed mouse) (part 1 of 2)
KEGG pathway pleu00140
Organism: Peromyscus leucopus (white-footed mouse) (Eukaryotes > Animals > Mammals > Rodents)
The steps and any description are KEGG's general ones. This genome's genes are matched to them by orthology.
Class: Metabolism > Lipid metabolism

Steroid hormones derived from cholesterol are a class of biologically active compounds in vertebrates. The cholesterol side-chain cleavage enzyme CYP11A1 catalyzes conversion of cholesterol, a C27 compound, to the first C21 steroid, pregnenolone, which is converted by a bifunctional enzyme complex to the gestagen hormone, progesterone. Pregnenolone and progesterone are the starting materials for the three groups of steroids: C21 steroids of glucocorticoids and mineralocorticoids, C19 steroids of androgens, and C18 steroids of estrogens. (i) Progesterone is converted by hydroxylations at carbons 21 and 11 to corticosterone, which is further modified by hydroxylation and oxydoreduction at carbon 18 to yield aldosterone, a mineralcorticoid. Cortisol, the main glucocorticoid, is formed from 17alpha-hydroxyprogesterone with 11-deoxycortisol as an intermediate. (ii) Male hormone testosterone is formed from pregnenolone by two pathways, delta5 pathway via dehydroepiandrosterone and delta4 pathway via androstenedione. The enzyme CYP17A1 is responsible for the 17,20 lyase and 17alpha-hydroxylase activities in respective pathways. (iii) Female hormones estrone and estradiol are formed from testosterone and 4-androstene-3,17-dione by oxidative removal of the C19 methyl group and subsequent aromatization of ring A. In addition to these three groups, recent studies show that there is another group, termed neurosteroids, synthesized in the brain rather than the peripheral endocrine gland.

C19-Steroid hormone biosynthesis (androgen backdoor pathway), pregnenolone => androsterone => dihydrotestosterone (module M00977, complete in this genome):
1. Pregnenolone => 17alpha-Hydroxypregnenolone. Pregnenolone + [Reduced NADPH---hemoprotein reductase] + Oxygen <=> 17alpha-Hydroxypregnenolone + [Oxidized NADPH---hemoprotein reductase] + H2O (R03783, EC 1.14.14.19). Catalysed by steroid 17alpha-monooxygenase / 17alpha-hydroxyprogesterone deacetylase: 114696710.
2. 17alpha-Hydroxypregnenolone <=> 17alpha-Hydroxyprogesterone. 17alpha-Hydroxypregnenolone + NAD+ <=> 17alpha-Hydroxyprogesterone + NADH + H+ (R03327, EC 1.1.1.145, 5.3.3.1). Catalysed by 3beta-hydroxy-Delta5-steroid dehydrogenase / steroid Delta-isomerase: 114688199, 114688619, 114688620, 114688621, 114688750, 114688751, 114688752, 114698547.
3. 17alpha-Hydroxyprogesterone => 5alpha-Pregnan-17alpha-ol-3,20-dione. 5alpha-Pregnan-17alpha-ol-3,20-dione + NADP+ <=> 17alpha-Hydroxyprogesterone + NADPH + H+ (R13215, EC 1.3.1.22). Catalysed by 3-oxo-5-alpha-steroid 4-dehydrogenase 1: Srd5a1 (114696118).
4. 5alpha-Pregnan-17alpha-ol-3,20-dione => 5alpha-Pregnane-3alpha,17alpha-diol-20-one. 5alpha-Pregnan-17alpha-ol-3,20-dione + NADH + H+ <=> 5alpha-Pregnane-3alpha,17alpha-diol-20-one + NAD+ (R13216, EC 1.1.1.239). Catalysed by 17beta-estradiol 17-dehydrogenase / all-trans-retinol dehydrogenase (NAD+) / 3alpha(17beta)-hydroxysteroid dehydrogenase (NAD+): 114686923.
5. 5alpha-Pregnane-3alpha,17alpha-diol-20-one => Androsterone. 5alpha-Pregnane-3alpha,17alpha-diol-20-one + [Reduced NADPH---hemoprotein reductase] + Oxygen <=> Androsterone + Acetate + [Oxidized NADPH---hemoprotein reductase] + H2O (R13218, EC 1.14.14.32). Catalysed by steroid 17alpha-monooxygenase / 17alpha-hydroxyprogesterone deacetylase: 114696710.
6. Androsterone => Androstan-3alpha,17beta-diol. Androstan-3alpha,17beta-diol + NAD+ <=> Androsterone + NADH + H+ (R13039, EC 1.1.1.51, 1.1.1.-). Catalysed by aldo-keto reductase family 1 member C3: 114708096; hydroxysteroid 17beta dehydrogenase 11: Hsd17b11 (114691785). Alternatively: Androsterone + NADPH + H+ <=> Androstan-3alpha,17beta-diol + NADP+ (R13219, EC 1.1.1.51, 1.1.1.64). Catalysed by aldo-keto reductase family 1 member C3: 114708096; testosterone 17beta-dehydrogenase (NADP+): Hsd17b3 (114708428).
7. Androstan-3alpha,17beta-diol <=> Dihydrotestosterone. Androstan-3alpha,17beta-diol + NAD+ <=> Dihydrotestosterone + NADH + H+ (R04330, EC 1.1.1.239, 1.1.1.-). Catalysed by 17beta-estradiol 17-dehydrogenase / all-trans-retinol dehydrogenase (NAD+) / 3alpha(17beta)-hydroxysteroid dehydrogenase (NAD+): 114686923; 11-cis-retinol dehydrogenase / 3alpha-hydroxysteroid dehydrogenase: Rdh5 (114681765); retinol dehydrogenase / 3alpha-hydroxysteroid dehydrogenase: Dhrs9 (114701809).

Steroid hormone biosynthesis, cholesterol => pregnenolone => progesterone (module M00107, complete in this genome):
1. Cholesterol => 20alpha-Hydroxycholesterol. Cholesterol + Oxygen + 2 H+ + 2 Reduced adrenal ferredoxin <=> 20alpha-Hydroxycholesterol + H2O + 2 Oxidized adrenal ferredoxin (R01454, EC 1.14.15.6). Catalysed by cholesterol monooxygenase (side-chain-cleaving): 114690350.
2. 20alpha-Hydroxycholesterol => 20alpha,22beta-Dihydroxycholesterol. 20alpha-Hydroxycholesterol + Oxygen + 2 Reduced adrenal ferredoxin + 2 H+ <=> 20alpha,22beta-Dihydroxycholesterol + H2O + 2 Oxidized adrenal ferredoxin (R04854, EC 1.14.15.6). Catalysed by cholesterol monooxygenase (side-chain-cleaving): 114690350.
3. From the substrate of step 1: Cholesterol => 22(R)-Hydroxycholesterol. Cholesterol + Oxygen + 2 Reduced adrenal ferredoxin + 2 H+ <=> 22(R)-Hydroxycholesterol + H2O + 2 Oxidized adrenal ferredoxin (R02723, EC 1.14.15.6). Catalysed by cholesterol monooxygenase (side-chain-cleaving): 114690350.
4. 22(R)-Hydroxycholesterol => 20alpha,22beta-Dihydroxycholesterol. 22(R)-Hydroxycholesterol + Oxygen + 2 Reduced adrenal ferredoxin + 2 H+ <=> 20alpha,22beta-Dihydroxycholesterol + H2O + 2 Oxidized adrenal ferredoxin (R04855, EC 1.14.15.6). Catalysed by cholesterol monooxygenase (side-chain-cleaving): 114690350.
5. 20alpha,22beta-Dihydroxycholesterol => Pregnenolone. 20alpha,22beta-Dihydroxycholesterol + Oxygen + 2 Reduced adrenal ferredoxin + 2 H+ <=> 4-Methylpentanal + Pregnenolone + 2 H2O + 2 Oxidized adrenal ferredoxin (R03933, EC 1.14.15.6). Catalysed by cholesterol monooxygenase (side-chain-cleaving): 114690350.
6. Pregnenolone <=> Progesterone. Pregnenolone + NAD+ <=> Progesterone + NADH + H+ (R02216, EC 1.1.1.145, 5.3.3.1). Catalysed by 3beta-hydroxy-Delta5-steroid dehydrogenase / steroid Delta-isomerase: 114688199, 114688619, 114688620, 114688621, 114688750, 114688751, 114688752, 114698547.

C19/C18-Steroid hormone biosynthesis, pregnenolone => androstenedione => estrone (module M00110, complete in this genome):
1. Pregnenolone => 17alpha-Hydroxypregnenolone. Reaction R03783 (114696710), as in step 1 of module M00977.
2. 17alpha-Hydroxypregnenolone => Dehydroepiandrosterone. 17alpha-Hydroxypregnenolone + [Reduced NADPH---hemoprotein reductase] + Oxygen <=> Dehydroepiandrosterone + Acetate + [Oxidized NADPH---hemoprotein reductase] + H2O (R08517, EC 1.14.14.32). Catalysed by steroid 17alpha-monooxygenase / 17alpha-hydroxyprogesterone deacetylase: 114696710.
3. Dehydroepiandrosterone => Androstenedione. Dehydroepiandrosterone + NAD+ <=> Androstenedione + NADH + H+ (R01837, EC 1.1.1.145, 5.3.3.1). Catalysed by 3beta-hydroxy-Delta5-steroid dehydrogenase / steroid Delta-isomerase: 114688199, 114688619, 114688620, 114688621, 114688750, 114688751, 114688752, 114698547.
4. Androstenedione => 19-Hydroxyandrost-4-ene-3,17-dione. Androstenedione + [Reduced NADPH---hemoprotein reductase] + Oxygen <=> 19-Hydroxyandrost-4-ene-3,17-dione + [Oxidized NADPH---hemoprotein reductase] + H2O (R01840, EC 1.14.14.14). Catalysed by aromatase: 114690371.
5. 19-Hydroxyandrost-4-ene-3,17-dione => 19-Oxoandrost-4-ene-3,17-dione. 19-Hydroxyandrost-4-ene-3,17-dione + [Reduced NADPH---hemoprotein reductase] + Oxygen <=> 19-Oxoandrost-4-ene-3,17-dione + [Oxidized NADPH---hemoprotein reductase] + 2 H2O (R04759, EC 1.14.14.14). Catalysed by aromatase: 114690371.
6. 19-Oxoandrost-4-ene-3,17-dione => Estrone. 19-Oxoandrost-4-ene-3,17-dione + Oxygen + [Reduced NADPH---hemoprotein reductase] <=> Estrone + Formate + [Oxidized NADPH---hemoprotein reductase] + H2O (R02351, EC 1.14.14.14). Catalysed by aromatase: 114690371.

C19-Steroid hormone biosynthesis, pregnenolone => testosterone => dihydrotestosterone (module M00976, complete in this genome):
1. Pregnenolone => 17alpha-Hydroxypregnenolone. Reaction R03783 (114696710), as in step 1 of module M00977.
2. 17alpha-Hydroxypregnenolone => Dehydroepiandrosterone. Reaction R08517 (114696710), as in step 2 of module M00110.
3. Dehydroepiandrosterone => Androstenedione. Reaction R01837 (114688199, 114688619, 114688620, 114688621, 114688750, 114688751, 114688752, 114698547), as in step 3 of module M00110.
4. Androstenedione <=> Testosterone. Testosterone + NAD+ <=> Androstenedione + NADH + H+ (R01836, EC 1.1.1.239, 1.1.1.51). Catalysed by aldo-keto reductase family 1 member C3: 114708096; 17beta-estradiol 17-dehydrogenase / 3alpha(17beta)-hydroxysteroid dehydrogenase (NAD+): Hsd17b2 (114697459); 17beta-estradiol 17-dehydrogenase / all-trans-retinol dehydrogenase (NAD+) / 3alpha(17beta)-hydroxysteroid dehydrogenase (NAD+): 114686923; 17beta-estradiol 17-dehydrogenase / 3alpha(17beta)-hydroxysteroid dehydrogenase (NAD+) / 3-oxoacyl-[acyl-carrier protein] reductase alpha subunit: Hsd17b8 (114686356). Alternatively: Testosterone + NADP+ <=> Androstenedione + NADPH + H+ (R01838, EC 1.1.1.51, 1.1.1.64). Catalysed by aldo-keto reductase family 1 member C3: 114708096; testosterone 17beta-dehydrogenase (NADP+): Hsd17b3.
5. Testosterone => Dihydrotestosterone. Dihydrotestosterone + NADP+ <=> Testosterone + NADPH + H+ (R02497, EC 1.3.1.22). Catalysed by 3-oxo-5-alpha-steroid 4-dehydrogenase 1: Srd5a1; 3-oxo-5-alpha-steroid 4-dehydrogenase 2: Srd5a2 (114696100); 3-oxo-5-alpha-steroid 4-dehydrogenase 3 / polyprenol reductase: Srd5a3 (114683326).

C21-Steroid hormone biosynthesis, progesterone => cortisol/cortisone (module M00109, complete in this genome):
1. Progesterone => 17alpha-Hydroxyprogesterone. Progesterone + [Reduced NADPH---hemoprotein reductase] + Oxygen <=> 17alpha-Hydroxyprogesterone + [Oxidized NADPH---hemoprotein reductase] + H2O (R02211, EC 1.14.14.19). Catalysed by steroid 17alpha-monooxygenase / 17alpha-hydroxyprogesterone deacetylase: 114696710.
2. 17alpha-Hydroxyprogesterone => 11-Deoxycortisol. 17alpha-Hydroxyprogesterone + [Reduced NADPH---hemoprotein reductase] + Oxygen <=> 11-Deoxycortisol + [Oxidized NADPH---hemoprotein reductase] + H2O (R03326, EC 1.14.14.16). Catalysed by steroid 21-monooxygenase: 114705894.
3. 11-Deoxycortisol => Cortisol. 11-Deoxycortisol + 2 Reduced ferredoxin + Oxygen + 2 H+ <=> Cortisol + 2 Oxidized ferredoxin + H2O (R02843, EC 1.14.15.4). Catalysed by steroid 11beta-monooxygenase: 114684742, 114684743.
4. Cortisol => Cortisone. Cortisol + NAD+ <=> Cortisone + NADH + H+ (R02834, EC 1.1.1.-). Catalysed by corticosteroid 11-beta-dehydrogenase isozyme 2: Hsd11b2 (114681097). Alternatively: Cortisol + NADP+ <=> Cortisone + NADPH + H+ (R02836, EC 1.1.1.146). Catalysed by corticosteroid 11-beta-dehydrogenase isozyme 1: Hsd11b1 (114702396).

C21-Steroid hormone biosynthesis, progesterone => corticosterone/aldosterone (module M00108, partly present):
1. Progesterone => 11-Deoxycorticosterone. Progesterone + [Reduced NADPH---hemoprotein reductase] + Oxygen <=> 11-Deoxycorticosterone + [Oxidized NADPH---hemoprotein reductase] + H2O (R02213, EC 1.14.14.16). Catalysed by steroid 21-monooxygenase: 114705894.
2. 11-Deoxycorticosterone => Corticosterone. 11-Deoxycorticosterone + 2 Reduced ferredoxin + Oxygen + 2 H+ <=> Corticosterone + 2 Oxidized ferredoxin + H2O (R03851, EC 1.14.15.4). Catalysed by steroid 11beta-monooxygenase: 114684742, 114684743.
3. Corticosterone => 18-Hydroxycorticosterone. Reaction R03262. No gene is listed for this step.
4. 18-Hydroxycorticosterone => Aldosterone. Reaction R03263. No gene is listed for this step.

Further reactions:
* Pregnenolone => 21-Hydroxypregnenolone. Pregnenolone + [Reduced NADPH---hemoprotein reductase] + Oxygen <=> 21-Hydroxypregnenolone + [Oxidized NADPH---hemoprotein reductase] + H2O (R03784, EC 1.14.14.16). Catalysed by steroid 21-monooxygenase: 114705894.
* 21-Hydroxypregnenolone => 11-Deoxycorticosterone. 21-Hydroxypregnenolone + NAD+ <=> 11-Deoxycorticosterone + NADH + H+ (R04163, EC 1.1.1.145, 5.3.3.1). Catalysed by 3beta-hydroxy-Delta5-steroid dehydrogenase / steroid Delta-isomerase: 114688199, 114688619, 114688620, 114688621, 114688750, 114688751, 114688752, 114698547.
* 11-Deoxycorticosterone => 5alpha-Dihydrodeoxycorticosterone. 11-Deoxycorticosterone + NADPH + H+ <=> 5alpha-Dihydrodeoxycorticosterone + NADP+ (R08954, EC 1.3.1.22). Catalysed by 3-oxo-5-alpha-steroid 4-dehydrogenase 1: Srd5a1; 3-oxo-5-alpha-steroid 4-dehydrogenase 2: Srd5a2; 3-oxo-5-alpha-steroid 4-dehydrogenase 3 / polyprenol reductase: Srd5a3.
* 5alpha-Dihydrodeoxycorticosterone => Allotetrahydrodeoxycorticosterone. 5alpha-Dihydrodeoxycorticosterone + NADPH + H+ <=> Allotetrahydrodeoxycorticosterone + NADP+ (R08955, EC 1.1.1.213). Catalysed by aldo-keto reductase family 1 member C3: 114708096.
* Pregnenolone => 3beta-Hydroxypregn-5-en-20-one sulfate. Pregnenolone + Sulfate <=> 3beta-Hydroxypregn-5-en-20-one sulfate + H2O (R08942, EC 3.1.6.2). Catalysed by steryl-sulfatase: 114689076, 114689427.
* Pregnenolone => 7alpha-Hydroxypregnenolone. Pregnenolone + NADPH + H+ + Oxygen <=> 7alpha-Hydroxypregnenolone + NADP+ + H2O (R08943, EC 1.14.14.29). Catalysed by 25/26-hydroxycholesterol 7alpha-hydroxylase: 114690079.
* Pregnenolone => 3beta-Hydroxypregn-5-en-20-one sulfate. Pregnenolone + 3'-Phosphoadenylyl sulfate <=> 3beta-Hydroxypregn-5-en-20-one sulfate + Adenosine 3',5'-bisphosphate (R08978, EC 2.8.2.2). Catalysed by alcohol sulfotransferase: Sult2b1 (114684722).
* 17alpha-Hydroxypregnenolone => 17alpha,21-Dihydroxypregnenolone. 17alpha-Hydroxypregnenolone + [Reduced NADPH---hemoprotein reductase] + Oxygen <=> 17alpha,21-Dihydroxypregnenolone + [Oxidized NADPH---hemoprotein reductase] + H2O (R04675, EC 1.14.14.16). Catalysed by steroid 21-monooxygenase: 114705894.
* 17alpha,21-Dihydroxypregnenolone => 11-Deoxycortisol. 11-Deoxycortisol + H+ + NADH <=> 17alpha,21-Dihydroxypregnenolone + NAD+ (R04849, EC 1.1.1.145, 5.3.3.1). Catalysed by 3beta-hydroxy-Delta5-steroid dehydrogenase / steroid Delta-isomerase: 114688199, 114688619, 114688620, 114688621, 114688750, 114688751, 114688752, 114698547.
* 17alpha,21-Dihydroxypregnenolone => 11beta,17alpha,21-Trihydroxypregnenolone. 17alpha,21-Dihydroxypregnenolone + 2 Reduced ferredoxin + Oxygen + 2 H+ <=> 11beta,17alpha,21-Trihydroxypregnenolone + 2 Oxidized ferredoxin + H2O (R04850, EC 1.14.15.4). Catalysed by steroid 11beta-monooxygenase: 114684742, 114684743.
* 11beta,17alpha,21-Trihydroxypregnenolone => Cortisol. Cortisol + H+ + NADH <=> 11beta,17alpha,21-Trihydroxypregnenolone + NAD+ (R02840, EC 1.1.1.145, 5.3.3.1). Catalysed by 3beta-hydroxy-Delta5-steroid dehydrogenase / steroid Delta-isomerase: 114688199, 114688619, 114688620, 114688621, 114688750, 114688751, 114688752, 114698547.
* Cortisol => Dihydrocortisol. Dihydrocortisol + NADP+ <=> Cortisol + NADPH + H+ (R02841, EC 1.3.1.3). Catalysed by 3-oxo-5-beta-steroid 4-dehydrogenase: Akr1d1 (114687082).
* 11beta-Hydroxyandrost-4-ene-3,17-dione => Adrenosterone. 11beta-Hydroxyandrost-4-ene-3,17-dione + NADP+ <=> Adrenosterone + NADPH + H+ (R04758, EC 1.1.1.146). Catalysed by corticosteroid 11-beta-dehydrogenase isozyme 1: Hsd11b1.
* 11beta-Hydroxyandrost-4-ene-3,17-dione => 11beta,17beta-Dihydroxy-4-androsten-3-one. 11beta,17beta-Dihydroxy-4-androsten-3-one + NAD+ <=> 11beta-Hydroxyandrost-4-ene-3,17-dione + NADH + H+ (R08945, EC 1.1.1.62). Catalysed by 17beta-estradiol 17-dehydrogenase: Hsd17b1 (114682820); 17beta-estradiol 17-dehydrogenase / very-long-chain 3-oxoacyl-CoA reductase: Hsd17b12 (114699733); 17beta-estradiol 17-dehydrogenase / 3alpha(17beta)-hydroxysteroid dehydrogenase (NAD+): Hsd17b2; 17beta-estradiol 17-dehydrogenase / all-trans-retinol dehydrogenase (NAD+) / 3alpha(17beta)-hydroxysteroid dehydrogenase (NAD+): 114686923; 17beta-estradiol 17-dehydrogenase / 3alpha(17beta)-hydroxysteroid dehydrogenase (NAD+) / 3-oxoacyl-[acyl-carrier protein] reductase alpha subunit: Hsd17b8; 17beta-estradiol 17-dehydrogenase / 3beta-hydroxysteroid 3-dehydrogenase: Hsd17b7 (114689903).
* 11beta-Hydroxyandrost-4-ene-3,17-dione => 11beta,17beta-Dihydroxy-4-androsten-3-one. 11beta,17beta-Dihydroxy-4-androsten-3-one + NADP+ <=> 11beta-Hydroxyandrost-4-ene-3,17-dione + NADPH + H+ (R08980, EC 1.1.1.62). Catalysed by 17beta-estradiol 17-dehydrogenase: Hsd17b1; 17beta-estradiol 17-dehydrogenase / very-long-chain 3-oxoacyl-CoA reductase: Hsd17b12; 17beta-estradiol 17-dehydrogenase / 3alpha(17beta)-hydroxysteroid dehydrogenase (NAD+): Hsd17b2; 17beta-estradiol 17-dehydrogenase / all-trans-retinol dehydrogenase (NAD+) / 3alpha(17beta)-hydroxysteroid dehydrogenase (NAD+): 114686923; 17beta-estradiol 17-dehydrogenase / 3alpha(17beta)-hydroxysteroid dehydrogenase (NAD+) / 3-oxoacyl-[acyl-carrier protein] reductase alpha subunit: Hsd17b8; 17beta-estradiol 17-dehydrogenase / 3beta-hydroxysteroid 3-dehydrogenase: Hsd17b7.
* 17alpha-Hydroxyprogesterone => 17alpha,20alpha-Dihydroxypregn-4-en-3-one. 17alpha,20alpha-Dihydroxypregn-4-en-3-one + NADP+ <=> 17alpha-Hydroxyprogesterone + NADPH + H+ (R03325, EC 1.1.1.149). Catalysed by 20alpha/3alpha-hydroxysteroid dehydrogenase / dihydrodiol dehydrogenase: 114707814, 114708002, 114708030; 20alpha-hydroxysteroid dehydrogenase: 114708076.
* 17alpha-Hydroxyprogesterone => 21-Deoxycortisol. 17alpha-Hydroxyprogesterone + 2 Reduced ferredoxin + Oxygen + 2 H+ <=> 21-Deoxycortisol + 2 Oxidized ferredoxin + H2O (R03329, EC 1.14.15.4). Catalysed by steroid 11beta-monooxygenase: 114684742, 114684743.
* 21-Deoxycortisol => Cortisol. 21-Deoxycortisol + [Reduced NADPH---hemoprotein reductase] + Oxygen <=> Cortisol + [Oxidized NADPH---hemoprotein reductase] + H2O (R02838, EC 1.14.14.16). Catalysed by steroid 21-monooxygenase: 114705894.
* 21-Deoxycortisol => 11beta-Hydroxyandrost-4-ene-3,17-dione. 21-Deoxycortisol + [Reduced NADPH---hemoprotein reductase] + Oxygen <=> 11beta-Hydroxyandrost-4-ene-3,17-dione + Acetate + [Oxidized NADPH---hemoprotein reductase] + H2O (R13460, EC 1.14.14.32). Catalysed by steroid 17alpha-monooxygenase / 17alpha-hydroxyprogesterone deacetylase: 114696710.
* 17alpha-Hydroxyprogesterone => Androstenedione. 17alpha-Hydroxyprogesterone + [Reduced NADPH---hemoprotein reductase] + Oxygen <=> Androstenedione + Acetate + [Oxidized NADPH---hemoprotein reductase] + H2O (R08518, EC 1.14.14.32). Catalysed by steroid 17alpha-monooxygenase / 17alpha-hydroxyprogesterone deacetylase: 114696710.
* Androstenedione => 5beta-Androstane-3,17-dione. 5beta-Androstane-3,17-dione + NADP+ <=> H+ + NADPH + Androstenedione (R01835, EC 1.3.1.3). Catalysed by 3-oxo-5-beta-steroid 4-dehydrogenase: Akr1d1.
* Etiocholanolone => Etiocholan-3alpha-ol-17-one 3-glucuronide. Etiocholanolone + UDP-glucuronate <=> Etiocholan-3alpha-ol-17-one 3-glucuronide + UDP (R04352, EC 2.4.1.17). Catalysed by glucuronosyltransferase: 114689652, 114689669, 114689681, 114697845, 114697846, 114697847, 114697897, 114707468, 114707555, 114707680, 114707815, 114707886, 114707957, 114708159, 114708219, 114708309.
* Androstenedione => 11beta-Hydroxyandrost-4-ene-3,17-dione. 2 Reduced adrenal ferredoxin + Androstenedione + Oxygen + 2 H+ <=> 11beta-Hydroxyandrost-4-ene-3,17-dione + 2 Oxidized adrenal ferredoxin + H2O (R02725, EC 1.14.15.4). Catalysed by steroid 11beta-monooxygenase: 114684742, 114684743.
* Androstenedione => 5alpha-Androstane-3,17-dione. 5alpha-Androstane-3,17-dione + NADP+ <=> Androstenedione + NADPH + H+ (R10242, EC 1.3.1.22). Catalysed by 3-oxo-5-alpha-steroid 4-dehydrogenase 1: Srd5a1; 3-oxo-5-alpha-steroid 4-dehydrogenase 2: Srd5a2; 3-oxo-5-alpha-steroid 4-dehydrogenase 3 / polyprenol reductase: Srd5a3.
* 5alpha-Androstane-3,17-dione => Androsterone. Androsterone + NAD+ <=> 5alpha-Androstane-3,17-dione + NADH + H+ (R02476, EC 1.1.1.239, 1.1.1.-). Catalysed by 17beta-estradiol 17-dehydrogenase / all-trans-retinol dehydrogenase (NAD+) / 3alpha(17beta)-hydroxysteroid dehydrogenase (NAD+): 114686923; 11-cis-retinol dehydrogenase / 3alpha-hydroxysteroid dehydrogenase: Rdh5; retinol dehydrogenase / 3alpha-hydroxysteroid dehydrogenase: Dhrs9.
* Androsterone => Androsterone glucuronide. Androsterone + UDP-glucuronate <=> Androsterone glucuronide + UDP (R02478, EC 2.4.1.17). Catalysed by glucuronosyltransferase: 114689652, 114689669, 114689681, 114697845, 114697846, 114697847, 114697897, 114707468, 114707555, 114707680, 114707815, 114707886, 114707957, 114708159, 114708219, 114708309.
* 5alpha-Androstane-3,17-dione => Dihydrotestosterone. 5alpha-Androstane-3,17-dione + NADPH + H+ <=> Dihydrotestosterone + NADP+ (R13220, EC 1.1.1.51, 1.1.1.64). Catalysed by aldo-keto reductase family 1 member C3: 114708096; testosterone 17beta-dehydrogenase (NADP+): Hsd17b3.
* 5alpha-Androstane-3,17-dione => Dihydrotestosterone. 5alpha-Androstane-3,17-dione + NADH + H+ <=> Dihydrotestosterone + NAD+ (R13221, EC 1.1.1.51). Catalysed by aldo-keto reductase family 1 member C3: 114708096.
* Cholesterol => Cholesterol sulfate. Cholesterol + Sulfate <=> Cholesterol sulfate + H2O (R08941, EC 3.1.6.2). Catalysed by steryl-sulfatase: 114689076, 114689427.
* Cholesterol => Cholesterol sulfate. Cholesterol + 3'-Phosphoadenylyl sulfate <=> Cholesterol sulfate + Adenosine 3',5'-bisphosphate (R08977, EC 2.8.2.2). Catalysed by alcohol sulfotransferase: Sult2b1.
* 20alpha-Hydroxycholesterol => 17alpha,20alpha-Dihydroxycholesterol. 20alpha-Hydroxycholesterol + [Reduced NADPH---hemoprotein reductase] + Oxygen <=> 17alpha,20alpha-Dihydroxycholesterol + [Oxidized NADPH---hemoprotein reductase] + H2O (R04853, EC 1.14.14.19). Catalysed by steroid 17alpha-monooxygenase / 17alpha-hydroxyprogesterone deacetylase: 114696710.
